Organism: Corynebacterium pelargi. Proteins placed by automatic annotation (unreviewed entries).

Member: tRNA-guanosine(34) preQ1 transglycosylase (EC 2.4.2.29). Genes: tgt (CPELA_10540, A0A410WBN6)
  7-aminomethyl-7-carbaguanine + guanosine(34) in tRNA = 7-aminomethyl-7-carbaguanosine(34) in tRNA + guanine [RHEA:24104]

Pathway: tRNA-queuosine biosynthesis (trna modification) in Corynebacterium pelargi.
